L-isoleucine biosynthesis in Ferrovibrio terrae

Class: Amino-acid biosynthesis. Proteins placed by automatic annotation (unreviewed entries).

Sub-pathway: 2-oxobutanoate from pyruvate
Step 1 of 3: (R)-citramalate synthase (EC 2.3.3.21). Genes: FNB15_13440 (A0A516H365)
  pyruvate + acetyl-CoA + H2O = (3R)-citramalate + CoA + H(+) [RHEA:19045]

Sub-pathway: L-isoleucine from 2-oxobutanoate
Step 1 of 4: acetolactate synthase (EC 2.2.1.6). Genes: FNB15_01030 (A0A516GWP6), ilvN (FNB15_01025, A0A516GWV6)
  2 pyruvate + H(+) = (2S)-2-acetolactate + CO2 [RHEA:25249]
Step 2 of 4: ketol-acid reductoisomerase (NADP(+)) (EC 1.1.1.86); ketol-acid reductoisomerase [NAD(P)(+)] (EC 1.1.1.383). Genes: ilvC (FNB15_01020, A0A516GWP2)
  (2R)-2,3-dihydroxy-3-methylbutanoate + NADP(+) = (2S)-2-acetolactate + NADPH + H(+) [RHEA:22068]
  (2R,3R)-2,3-dihydroxy-3-methylpentanoate + NADP(+) = (S)-2-ethyl-2-hydroxy-3-oxobutanoate + NADPH + H(+) [RHEA:13493]
Step 3 of 4: dihydroxy-acid dehydratase (EC 4.2.1.9). Genes: ilvD (FNB15_16980, A0A516H7S6)
  (2R)-2,3-dihydroxy-3-methylbutanoate = 3-methyl-2-oxobutanoate + H2O [RHEA:24809]
  (2R,3R)-2,3-dihydroxy-3-methylpentanoate = (S)-3-methyl-2-oxopentanoate + H2O [RHEA:27694]
Step 4 of 4: branched-chain-amino-acid transaminase (EC 2.6.1.42). Genes: ilvE (FNB15_12975, A0A516H2Y0)
  L-isoleucine + 2-oxoglutarate = (S)-3-methyl-2-oxopentanoate + L-glutamate [RHEA:24801]
  L-valine + 2-oxoglutarate = 3-methyl-2-oxobutanoate + L-glutamate [RHEA:24813]
  L-leucine + 2-oxoglutarate = 4-methyl-2-oxopentanoate + L-glutamate [RHEA:18321]
